Organism: Pan troglodytes

Receptors in cell-cell communication lists:
[this ligand]: listed by ConnectomeDB2025; inferred from the human pair; PMID 21098030
DSG1: listed by ConnectomeDB2025; inferred from the human pair; PMID 27298358
DSG2: listed by ConnectomeDB2025; inferred from the human pair; PMID 27298358
DSG3: listed by ConnectomeDB2025; inferred from the human pair; PMID 27298358
DSG4: listed by ConnectomeDB2025; inferred from the human pair; PMID 27298358

Ligand: DSC3